# Alanine, aspartate and glutamate metabolism - Gordonia mangrovi
KEGG pathway gmg00250
Organism: Gordonia mangrovi (Prokaryotes > Bacteria > Actinomycetota > Gordonia)
Projected from a reference pathway through KEGG orthologs, so not all of it need apply to this organism.
Class: Metabolism > Amino acid metabolism

[GABA (gamma-Aminobutyrate) shunt (module M00027, complete in this genome)]
1) L-Glutamate => 4-Aminobutanoate. L-Glutamate <=> 4-Aminobutanoate + CO2 (R00261, EC 4.1.1.15). Catalysed by glutamate decarboxylase: NWF22_02095.
2) 4-Aminobutanoate <=> Succinate semialdehyde. 4-Aminobutanoate + 2-Oxoglutarate <=> Succinate semialdehyde + L-Glutamate (R01648, EC 2.6.1.19). Catalysed by 4-aminobutyrate aminotransferase: NWF22_06850; 4-aminobutyrate aminotransferase / (S)-3-amino-2-methylpropionate transaminase / 5-aminovalerate transaminase: gabT (NWF22_05650).
3) Succinate semialdehyde => Succinate. Succinate semialdehyde + NAD+ + H2O <=> Succinate + NADH + H+ (R00713, EC 1.2.1.16). Catalysed by succinate-semialdehyde dehydrogenase / glutarate-semialdehyde dehydrogenase: NWF22_05655, NWF22_06860, NWF22_10425, NWF22_10610, NWF22_14870. Alternatively: Succinate semialdehyde + NADP+ + H2O <=> Succinate + NADPH + H+ (R00714, EC 1.2.1.16, 1.2.1.79). Catalysed by succinate-semialdehyde dehydrogenase / glutarate-semialdehyde dehydrogenase: NWF22_05655, NWF22_06860, NWF22_10425, NWF22_10610, NWF22_14870.

[Further reactions]
  L-Glutamate <=> Ammonia + 2-Oxoglutarate. L-Glutamate + NAD+ + H2O <=> 2-Oxoglutarate + Ammonia + NADH + H+ (R00243, EC 1.4.1.2, 1.4.1.3). Catalysed by glutamate dehydrogenase (NAD(P)+): NWF22_14445; glutamate dehydrogenase: NWF22_20200.
  L-Glutamate <=> Ammonia + 2-Oxoglutarate. L-Glutamate + NADP+ + H2O <=> 2-Oxoglutarate + Ammonia + NADPH + H+ (R00248, EC 1.4.1.13, 1.4.1.3). Catalysed by glutamate dehydrogenase (NAD(P)+): NWF22_14445; glutamate synthase (NADPH) large chain: gltB (NWF22_10540), gltB (NWF22_24225); glutamate synthase (NADPH) small chain: NWF22_10545, NWF22_24220.
  L-Glutamine + 2-Oxoglutarate => L-Glutamate. 2 L-Glutamate + NADP+ <=> L-Glutamine + 2-Oxoglutarate + NADPH + H+ (R00114, EC 1.4.1.13). Catalysed by glutamate synthase (NADPH) large chain: gltB; glutamate synthase (NADPH) small chain: NWF22_10545, NWF22_24220.
  L-Glutamate => L-Glutamine. ATP + L-Glutamate + Ammonia <=> ADP + Orthophosphate + L-Glutamine (R00253, EC 6.3.1.2). Catalysed by glutamine synthetase: glnA (NWF22_00440), glnA (NWF22_00470), NWF22_04060, NWF22_05490, glnT (NWF22_12140), NWF22_17280.
  L-Glutamine => Ammonia + L-Glutamate. L-Glutamine + H2O <=> L-Glutamate + Ammonia (R00256, EC 3.5.1.2, 6.3.5.5). Catalysed by glutaminase: glsA (NWF22_19785); carbamoyl-phosphate synthase large subunit: carB (NWF22_21835); carbamoyl-phosphate synthase small subunit: carA (NWF22_21830); phosphoribosylformylglycinamidine synthase subunit PurQ / glutaminase: purQ (NWF22_14295).
  L-Glutamine => Carbamoyl phosphate. 2 ATP + L-Glutamine + HCO3- + H2O <=> 2 ADP + Orthophosphate + L-Glutamate + Carbamoyl phosphate (R00575, EC 6.3.5.5). Catalysed by carbamoyl-phosphate synthase large subunit: carB; carbamoyl-phosphate synthase small subunit: carA.
  L-Glutamine => D-Glucosamine 6-phosphate. L-Glutamine + D-Fructose 6-phosphate <=> L-Glutamate + D-Glucosamine 6-phosphate (R00768, EC 2.6.1.16). Catalysed by glutamine---fructose-6-phosphate transaminase (isomerizing): glmS (NWF22_18775).
  L-Glutamine => 5-Phosphoribosylamine. 5-Phosphoribosylamine + Diphosphate + L-Glutamate <=> L-Glutamine + 5-Phospho-alpha-D-ribose 1-diphosphate + H2O (R01072, EC 2.4.2.14). Catalysed by amidophosphoribosyltransferase: purF (NWF22_15905).
  (S)-1-Pyrroline-5-carboxylate <=> L-Glutamate. (S)-1-Pyrroline-5-carboxylate + NAD+ + 2 H2O <=> L-Glutamate + NADH + H+ (R00707, EC 1.2.1.88). Catalysed by 1-pyrroline-5-carboxylate dehydrogenase: pruA (NWF22_06980), pruA (NWF22_17265).
  (S)-1-Pyrroline-5-carboxylate <=> L-Glutamate. (S)-1-Pyrroline-5-carboxylate + NADP+ + 2 H2O <=> L-Glutamate + NADPH + H+ (R00708, EC 1.2.1.88). Catalysed by 1-pyrroline-5-carboxylate dehydrogenase: pruA.
  L-Alanine <=> Pyruvate. L-Alanine + 2-Oxoglutarate <=> Pyruvate + L-Glutamate (R00258, EC 2.6.1.2). Catalysed by alanine-synthesizing transaminase: NWF22_07500.
  Pyruvate => L-Alanine. L-Alanine + NAD+ + H2O <=> Pyruvate + Ammonia + NADH + H+ (R00396, EC 1.4.1.1). Catalysed by alanine dehydrogenase: ald (NWF22_20905).
  L-Aspartate => Oxaloacetate. L-Aspartate + H2O + Oxygen <=> Oxaloacetate + Ammonia + Hydrogen peroxide (R00357, EC 1.4.3.16). Catalysed by L-aspartate oxidase: nadB (NWF22_12460).
  L-Asparagine => L-Aspartate. L-Asparagine + H2O <=> L-Aspartate + Ammonia (R00485, EC 3.5.1.1). Catalysed by L-asparaginase: NWF22_00020, NWF22_09715, NWF22_13595.
  L-Aspartate <=> L-Asparagine. ATP + L-Aspartate + L-Glutamine + H2O <=> AMP + Diphosphate + L-Asparagine + L-Glutamate (R00578, EC 6.3.5.4). Catalysed by asparagine synthase (glutamine-hydrolysing): asnB (NWF22_00355), NWF22_03475.
  L-Aspartate => N6-(1,2-Dicarboxyethyl)-AMP. GTP + IMP + L-Aspartate <=> GDP + Orthophosphate + N6-(1,2-Dicarboxyethyl)-AMP (R01135, EC 6.3.4.4). Catalysed by adenylosuccinate synthase: NWF22_06690.
  N6-(1,2-Dicarboxyethyl)-AMP => Fumarate. N6-(1,2-Dicarboxyethyl)-AMP <=> Fumarate + AMP (R01083, EC 4.3.2.2). Catalysed by adenylosuccinate lyase: purB (NWF22_14250).
  L-Aspartate => N-Carbamoyl-L-aspartate. Carbamoyl phosphate + L-Aspartate <=> Orthophosphate + N-Carbamoyl-L-aspartate (R01397, EC 2.1.3.2). Catalysed by aspartate carbamoyltransferase catalytic subunit: NWF22_21815.
  L-Aspartate => N-(L-Arginino)succinate. ATP + L-Citrulline + L-Aspartate <=> AMP + Diphosphate + N-(L-Arginino)succinate (R01954, EC 6.3.4.5). Catalysed by argininosuccinate synthase: NWF22_23745.
  N-(L-Arginino)succinate => Fumarate. N-(L-Arginino)succinate <=> Fumarate + L-Arginine (R01086, EC 4.3.2.1). Catalysed by argininosuccinate lyase: argH (NWF22_23740).

[Modules complete in this genome]
  GABA (gamma-Aminobutyrate) shunt (M00027)
